Menaquinone biosynthesis in Microbacterium terrae

Class: Quinol/quinone metabolism. Proteins placed by automatic annotation (unreviewed entries).

Sub-pathway: menaquinol from 1,4-dihydroxy-2-naphthoate
Step 1 of 2: 1,4-dihydroxy-2-naphthoate polyprenyltransferase (EC 2.5.1.74). Genes: menA (RS81_03217, A0A0M2H1L9)
  an all-trans-polyprenyl diphosphate + 1,4-dihydroxy-2-naphthoate + H(+) = a 2-demethylmenaquinol + CO2 + diphosphate [RHEA:26478]
Step 2 of 2: demethylmenaquinone methyltransferase (EC 2.1.1.163). Genes: ubiE_3 (RS81_03225, A0A0M2GUW2)
  a 2-demethylmenaquinol + S-adenosyl-L-methionine = a menaquinol + S-adenosyl-L-homocysteine + H(+) [RHEA:42640]

Not placed at a step:
Member: o-succinylbenzoate synthase (EC 4.2.1.113). Genes: catB (RS81_03208, A0A0M2H1Y2)
  (1R,6R)-6-hydroxy-2-succinyl-cyclohexa-2,4-diene-1-carboxylate = 2-succinylbenzoate + H2O [RHEA:10196]
Member: 2-succinyl-5-enolpyruvyl-6-hydroxy-3-cyclohexene-1-carboxylic-acid synthase (EC 2.2.1.9). Genes: menD (RS81_03220, A0A0M2GUV8)
  isochorismate + 2-oxoglutarate + H(+) = 5-enolpyruvoyl-6-hydroxy-2-succinyl-cyclohex-3-ene-1-carboxylate + CO2 [RHEA:25593]
Member: 1,4-dihydroxy-2-naphthoyl-CoA synthase (EC 4.1.3.36). Genes: menB (RS81_03215, A0A0M2GUV1)
  2-succinylbenzoyl-CoA + H(+) = 1,4-dihydroxy-2-naphthoyl-CoA + H2O [RHEA:26562]
Other members. Genes: menC (RS81_01656, A0A0M2H672)
